Ribosome 30S subunit in Roseicitreum antarcticum ZS2-28

Genome GCF_014681765.1 (Alphaproteobacteria); 20 of 21 orthologous groups present.

- RpsA, Ribosomal protein S1 (COG0539): H9529_RS15160 (WP_092886577.1, 559 aa)
- RpsB, Ribosomal protein S2 (COG0052): H9529_RS03670 (WP_092889741.1, 255 aa)
- RpsC, Ribosomal protein S3 (COG0092): H9529_RS13390 (WP_092885022.1, 233 aa)
- RpsD, Ribosomal protein S4 or related protein (COG0522): H9529_RS15060 (WP_092886541.1, 206 aa)
- RpsE, Ribosomal protein S5 (COG0098): H9529_RS13445 (WP_092885040.1, 184 aa)
- RpsF, Ribosomal protein S6 (COG0360): H9529_RS04000 (WP_092889579.1, 141 aa)
- RpsG, Ribosomal protein S7 (COG0049): H9529_RS13340 (WP_092892389.1, 156 aa)
- RpsH, Ribosomal protein S8 (COG0096): H9529_RS13430 (WP_176846815.1, 132 aa)
- RpsI, Ribosomal protein S9 (COG0103): H9529_RS03650 (WP_092889753.1, 162 aa)
- RpsJ, Ribosomal protein S10 (COG0051): H9529_RS13355 (WP_035839223.1, 102 aa)
- RpsK, Ribosomal protein S11 (COG0100): H9529_RS13470 (WP_092885050.1, 129 aa)
- RpsL, Ribosomal protein S12 (COG0048): H9529_RS13335 (WP_092892387.1, 123 aa)
- RpsM, Ribosomal protein S13 (COG0099): H9529_RS13465 (WP_092885048.1, 122 aa)
- RpsN, Ribosomal protein S14 (COG0199): H9529_RS13425 (WP_092885034.1, 101 aa)
- RpsO, Ribosomal protein S15P/S13E (COG0184): H9529_RS14985 (WP_092886518.1, 89 aa)
- RpsP, Ribosomal protein S16 (COG0228): H9529_RS12900 (WP_092884878.1, 125 aa)
- RpsQ, Ribosomal protein S17 (COG0186): H9529_RS13405 (WP_092885028.1, 79 aa)
- RpsS, Ribosomal protein S19 (COG0185): H9529_RS13380 (WP_092885019.1, 92 aa)
- RpsT, Ribosomal protein S20 (COG0268): H9529_RS07855 (WP_092887445.1, 90 aa)
- RpsU, Ribosomal protein S21 (COG0828): H9529_RS14025 (WP_092885234.1, 68 aa)
Not found in this genome: RpsR (COG0238)
